Organism: Setaria italica
Source: MapMan bin assignment (PLAZA 5.0)

ATPase component (1):
Seita.9G578200

MapMan bin: Chromatin organisation > nucleosome remodeling > ALC1 chromatin remodeling complex
Identifier: 12.4.5
Parent bin: Chromatin organisation > nucleosome remodeling
Child terms with annotated genes: Chromatin organisation > nucleosome remodeling > ALC1 chromatin remodeling complex > ATPase component ALC1 (1)
